MapMan bin: Cell cycle organisation > mitosis and meiosis > meiotic recombination > meiotic crossover > class I interference-sensitive crossover pathway > double Holliday junction resolving protein (MLH3)
Species: Brachypodium distachyon
Database: MapMan bin assignment (PLAZA 5.0)
Identifier: 13.3.5.5.1.6
Parent bin: Cell cycle organisation > mitosis and meiosis > meiotic recombination > meiotic crossover > class I interference-sensitive crossover pathway

Genes assigned to this bin (1):
- LOC100827102 (DNA mismatch repair protein MLH3)
